Sulfur metabolism - Moraxella haemolytica
KEGG pathway mhac00920
Organism: Moraxella haemolytica (Prokaryotes > Bacteria > other Gammaproteobacteria > Moraxella)
The steps and any description are KEGG's general ones. This genome's genes are matched to them by orthology.
Class: Metabolism > Energy metabolism

Cysteine biosynthesis, serine => cysteine (module M00021, complete in this genome)
1) L-Serine => O-Acetyl-L-serine. L-Serine + Acetyl-CoA <=> O-Acetyl-L-serine + CoA (R00586, EC 2.3.1.30). Catalysed by serine O-acetyltransferase: cysE (LU276_03650).
2) O-Acetyl-L-serine + Hydrogen sulfide => L-Cysteine. O-Acetyl-L-serine + Hydrogen sulfide <=> L-Cysteine + Acetate (R00897, EC 2.5.1.47). Catalysed by cysteine synthase: cysK (LU276_09450).

Further reactions
Sulfite <=> Hydrogen sulfide. Hydrogen sulfide + 3 NADP+ + 3 H2O <=> Sulfite + 3 NADPH + 3 H+ (R00858, EC 1.8.1.2). Catalysed by sulfite reductase (NADPH) hemoprotein beta-component: LU276_03440.
3-(Methylthio)propanoyl-CoA => 3-(Methylthio)acryloyl-CoA. 3-(Methylthio)propanoyl-CoA + Acceptor <=> 3-(Methylthio)acryloyl-CoA + Reduced acceptor (R11130, EC 1.3.99.41). Catalysed by 3-(methylsulfanyl)propanoyl-CoA dehydrogenase: LU276_03610, LU276_03615, LU276_09245.
O-Succinyl-L-homoserine + Hydrogen sulfide => Succinate + L-Homocysteine. O-Succinyl-L-homoserine + Hydrogen sulfide <=> L-Homocysteine + Succinate (R01288, EC 2.5.1.-). Catalysed by O-succinylhomoserine sulfhydrylase: LU276_05345.
L-Homoserine => O-Succinyl-L-homoserine. Succinyl-CoA + L-Homoserine <=> CoA + O-Succinyl-L-homoserine (R01777, EC 2.3.1.46). Catalysed by homoserine O-acetyltransferase/O-succinyltransferase: LU276_07355.
Taurine => Sulfite. Taurine + 2-Oxoglutarate + Oxygen <=> Sulfite + Aminoacetaldehyde + Succinate + CO2 (R05320, EC 1.14.11.17). Catalysed by taurine dioxygenase: tauD (LU276_00725).

Other genes on the map
LU276_05035: sulfate ABC transporter substrate-binding protein [K02048]
cysT (LU276_05040): sulfate ABC transporter permease subunit CysT [K02046]
cysW (LU276_05045): sulfate ABC transporter permease subunit CysW [K02047]
LU276_05050: ATP-binding cassette domain-containing protein [K02045; EC 7.3.2.3]

Modules complete in this genome
Cysteine biosynthesis, serine => cysteine (M00021)
